MapMan bin: RNA biosynthesis > transcriptional regulation > transcription factor (BZR)
Species: Triticum turgidum
Database: MapMan bin assignment (PLAZA 5.0)
Identifier: 15.5.37
Parent bin: RNA biosynthesis > transcriptional regulation

Genes assigned to this bin (12):
TRITD2Av1G065030, TRITD2Bv1G078080, TRITD3Av1G042670, TRITD3Av1G050970, TRITD3Bv1G050690, TRITD3Bv1G057480, TRITD6Av1G022200, TRITD6Av1G202670, TRITD6Bv1G035240, TRITD6Bv1G197570, TRITD7Av1G190530, TRITD7Bv1G153610
